Organism: Mus musculus (translated from human by orthology)

Regulation collected from pathway and interaction resources:
Mapk8 activates [this gene product] [PhosphoSite, SIGNOR; PMID 28092672]
Ar (Androgen receptor) regulates transcription of [this gene product] [HTRIdb; PMID 20610535]
Olig2 (Oligodendrocyte transcription factor 2) represses transcription of [this gene product] [Pavlidis2021; PMID 17951409]
Binding partners, no direction known: Sh3gl1 [HPRD, HuRI, SPIKE; PMID 15944398]

Target: Arhgap8
Identifier: Q9CXP4
Protein name: Rho GTPase-activating protein 8